Organism: Tatumella ptyseos ATCC 33301. Proteins placed by automatic annotation (unreviewed entries).

Sub-pathway: (R)-pantoate from 3-methyl-2-oxobutanoate
Step 1 of 2: 3-methyl-2-oxobutanoate hydroxymethyltransferase (EC 2.1.2.11). Genes: panB (GTPT_1216, A0A085JJN7)
  (6R)-5,10-methylene-5,6,7,8-tetrahydrofolate + 3-methyl-2-oxobutanoate + H2O = 2-dehydropantoate + (6S)-5,6,7,8-tetrahydrofolate [RHEA:11824]
Step 2 of 2: 2-dehydropantoate 2-reductase (EC 1.1.1.169). Genes: panE (GTPT_2987, A0A085JAT4), GTPT_1842 (A0A085JGA7)
  (R)-pantoate + NADP(+) = 2-dehydropantoate + NADPH + H(+) [RHEA:16233]

Sub-pathway: (R)-pantothenate from (R)-pantoate and beta-alanine
Step 1 of 1: pantoate--beta-alanine ligase (AMP-forming) (EC 6.3.2.1). Genes: panC (GTPT_1215, A0A085JJN6)
  (R)-pantoate + beta-alanine + ATP = (R)-pantothenate + AMP + diphosphate + H(+) [RHEA:10912]

Pathway: (R)-pantothenate biosynthesis (cofactor biosynthesis) in Tatumella ptyseos ATCC 33301.
